Fatty acid reduction for biolumincescence in Streptomyces chattanoogensis

Class: Lipid metabolism. Proteins placed by automatic annotation (unreviewed entries).

Member: long-chain-fatty-acyl-CoA reductase (EC 1.2.1.50). Genes: ADL29_22470 (A0A0N0XVT8)
  a long-chain fatty aldehyde + NADP(+) + CoA = a long-chain fatty acyl-CoA + NADPH + H(+) [RHEA:15437]
